One subsystem of phaeogem Laminaria digitata MALE, a genome-scale metabolic model of Laminaria digitata: 5 reactions and 62 genes.

reaction | equation | compartment | EC | gene rule | PMID
1-phosphatidyl-1D-myo-inositol-4,5-bisphosphate inositoltrisphosphohydrolase | a 1-phosphatidyl-1D-myo-inositol 4,5-bisphosphate + H2O => a 1,2-diacyl-sn-glycerol + D-myo-inositol (1,4,5)-trisphosphate + H+ | cytosol | - | (L_digitata_M_contig24334_1_1 and L_digitata_M_contig113684_1_1) or (L_digitata_M_contig21823_1_1 and L_digitata_M_contig22212_1_2) or (L_digitata_M_contig12400_1_1 and L_digitata_M_contig18737_1_1) or (L_digitata_M_contig8111_1_1) or (L_digitata_M_contig18737_1_1) or (L_digitata_M_contig113684_1_1) or (L_digitata_M_contig24334_1_1) or (L_digitata_M_contig30997_1_1 and L_digitata_M_contig56310_1_1 and L_digitata_M_contig61349_1_1 and L_digitata_M_contig367_1_1 and L_digitata_M_contig23525_1_1 and L_digitata_M_contig68536_1_1 and L_digitata_M_contig3131_2_1 and L_digitata_M_contig74156_1_1) | -
N-acylphosphatidylethanolamine-specific phospholipase D | a phosphatidylcholine + H2O => a phosphatidate + choline + H+ | cytosol | - | (L_digitata_M_contig9729_1_1) or (L_digitata_M_contig154418_1_1 and L_digitata_M_contig153488_1_1) or (L_digitata_M_contig9029_1_1 and L_digitata_M_contig19266_1_1) | -
phosphatidylcholine 1-acylhydrolase | a phosphatidylcholine + H2O => a 1-lysophosphatidylcholine + a fatty acid + H+ | cytosol | - | (L_digitata_M_contig57139_1_1 and L_digitata_M_contig29707_1_1) or (L_digitata_M_contig6763_3_5) | -
phospholipase A2 | a phosphatidylcholine + H2O => a 2-lysophosphatidylcholine + a fatty acid + H+ | cytosol | - | (L_digitata_M_contig26164_1_1) or (L_digitata_M_contig20113_1_1) or (L_digitata_M_contig8954_1_1 and L_digitata_M_contig24810_1_1) or (L_digitata_M_contig57139_1_1 and L_digitata_M_contig29707_1_1) or (L_digitata_M_contig26783_1_1) or (L_digitata_M_contig1868_6_1) or (L_digitata_M_contig64904_1_1) or (L_digitata_M_contig3704_1_2) or (L_digitata_M_contig24810_1_1) or (L_digitata_M_contig112_13_1) or (L_digitata_M_contig31084_1_1) or (L_digitata_M_contig20113_1_1 and L_digitata_M_contig18245_1_1) or (L_digitata_M_contig75817_1_1) or (L_digitata_M_contig88514_1_1) or (L_digitata_M_contig18245_1_1) or (L_digitata_M_contig19354_1_1) or (L_digitata_M_contig52053_1_1) or (L_digitata_M_contig45600_1_1) or (L_digitata_M_contig35239_1_1) or (L_digitata_M_contig48828_1_1) or (L_digitata_M_contig31084_1_1 and L_digitata_M_contig45600_1_1) or (L_digitata_M_contig75817_1_1 and L_digitata_M_contig52053_1_1 and L_digitata_M_contig26783_1_1) or (L_digitata_M_contig48116_1_1 and L_digitata_M_contig14997_1_1 and L_digitata_M_contig34714_3_1) or (L_digitata_M_contig66536_2_1) or (L_digitata_M_contig20023_2_1 and L_digitata_M_contig89679_1_1 and L_digitata_M_contig8982_1_1 and L_digitata_M_contig4010_1_1 and L_digitata_M_contig60545_1_1 and L_digitata_M_contig19699_2_1 and L_digitata_M_contig81665_1_1 and L_digitata_M_contig15015_1_1 and L_digitata_M_contig97859_1_1 and L_digitata_M_contig50172_1_1 and L_digitata_M_contig32055_1_1 and L_digitata_M_contig13077_1_1 and L_digitata_M_contig19322_1_1 and L_digitata_M_contig60242_1_1) | -
phospholipase C | a phosphatidylcholine + H2O => a 1,2-diacyl-sn-glycerol + phosphocholine + H+ | cytosol | - | (L_digitata_M_contig65226_1_1 and L_digitata_M_contig48878_1_1) or (L_digitata_M_contig37722_1_1) or (L_digitata_M_contig65226_1_1) or (L_digitata_M_contig12400_1_1 and L_digitata_M_contig18737_1_1) or (L_digitata_M_contig18737_1_1) or (L_digitata_M_contig8111_1_1) | -

Genes: L_digitata_M_contig24334_1_1, L_digitata_M_contig113684_1_1, L_digitata_M_contig21823_1_1, L_digitata_M_contig22212_1_2, L_digitata_M_contig12400_1_1, L_digitata_M_contig18737_1_1, L_digitata_M_contig8111_1_1, L_digitata_M_contig30997_1_1, L_digitata_M_contig56310_1_1, L_digitata_M_contig61349_1_1, L_digitata_M_contig367_1_1, L_digitata_M_contig23525_1_1, L_digitata_M_contig68536_1_1, L_digitata_M_contig3131_2_1, L_digitata_M_contig74156_1_1, L_digitata_M_contig9729_1_1, L_digitata_M_contig154418_1_1, L_digitata_M_contig153488_1_1, L_digitata_M_contig9029_1_1, L_digitata_M_contig19266_1_1, L_digitata_M_contig57139_1_1, L_digitata_M_contig29707_1_1, L_digitata_M_contig6763_3_5, L_digitata_M_contig26164_1_1, L_digitata_M_contig20113_1_1, L_digitata_M_contig8954_1_1, L_digitata_M_contig24810_1_1, L_digitata_M_contig26783_1_1, L_digitata_M_contig1868_6_1, L_digitata_M_contig64904_1_1, L_digitata_M_contig3704_1_2, L_digitata_M_contig112_13_1, L_digitata_M_contig31084_1_1, L_digitata_M_contig18245_1_1, L_digitata_M_contig75817_1_1, L_digitata_M_contig88514_1_1, L_digitata_M_contig19354_1_1, L_digitata_M_contig52053_1_1, L_digitata_M_contig45600_1_1, L_digitata_M_contig35239_1_1, L_digitata_M_contig48828_1_1, L_digitata_M_contig48116_1_1, L_digitata_M_contig14997_1_1, L_digitata_M_contig34714_3_1, L_digitata_M_contig66536_2_1, L_digitata_M_contig20023_2_1, L_digitata_M_contig89679_1_1, L_digitata_M_contig8982_1_1, L_digitata_M_contig4010_1_1, L_digitata_M_contig60545_1_1, L_digitata_M_contig19699_2_1, L_digitata_M_contig81665_1_1, L_digitata_M_contig15015_1_1, L_digitata_M_contig97859_1_1, L_digitata_M_contig50172_1_1, L_digitata_M_contig32055_1_1, L_digitata_M_contig13077_1_1, L_digitata_M_contig19322_1_1, L_digitata_M_contig60242_1_1, L_digitata_M_contig65226_1_1, L_digitata_M_contig48878_1_1, L_digitata_M_contig37722_1_1

Subsystem: phospholipases